Organism: Solanum tuberosum
Source: MapMan bin assignment (Mercator4 v7, UniTato)

Genes assigned to this bin (2):
- Soltu.DM.03G011150
- Sotub03g010880

MapMan bin: Photosynthesis > photophosphorylation > photosystem II > photosynthetic acclimation > non-photochemical quenching (NPQ) > qE/qZ-type quenching > regulatory protein *(NPQ7)
Identifier: 1.1.1.5.2.1.8
Parent bin: Photosynthesis > photophosphorylation > photosystem II > photosynthetic acclimation > non-photochemical quenching (NPQ) > qE/qZ-type quenching
